Organism: Microbacterium esteraromaticum. Proteins placed by automatic annotation (unreviewed entries).

Member: galactokinase (EC 2.7.1.6). Genes: galK (FM104_15215, A0A1R4KRL8)
  alpha-D-galactose + ATP = alpha-D-galactose 1-phosphate + ADP + H(+) [RHEA:13553]
Member: UDP-glucose--hexose-1-phosphate uridylyltransferase (EC 2.7.7.12). Genes: FM104_15210 (A0A1R4KQM4)
  alpha-D-galactose 1-phosphate + UDP-alpha-D-glucose = alpha-D-glucose 1-phosphate + UDP-alpha-D-galactose [RHEA:13989]
Member: UDP-glucose 4-epimerase (EC 5.1.3.2). Genes: FM104_07080 (A0A1R4JFX7), FM104_15220 (A0A1R4KRE4)
  UDP-alpha-D-glucose = UDP-alpha-D-galactose [RHEA:22168]

Pathway: galactose metabolism (carbohydrate metabolism) in Microbacterium esteraromaticum.
